Protein processing in endoplasmic reticulum - Pseudonaja textilis (eastern brown snake)
KEGG pathway ptex04141
Organism: Pseudonaja textilis (eastern brown snake) (Eukaryotes > Animals > Reptiles > Squamata)
Genes are placed on KEGG's reference pathway by orthology. The organism may not use every step.
Class: Genetic Information Processing > Folding, sorting and degradation

The endoplasmic reticulum (ER) is a subcellular organelle where proteins are folded with the help of lumenal chaperones. Newly synthesized peptides enter the ER via the sec61 pore and are glycosylated. Correctly folded proteins are packaged into transport vesicles that shuttle them to the Golgi complex. Misfolded proteins are retained within the ER lumen in complex with molecular chaperones. Proteins that are terminally misfolded bind to BiP and are directed toward degradation through the proteasome in a process called ER-associated degradation (ERAD). Accumulation of misfolded proteins in the ER causes ER stress and activates a signaling pathway called the unfolded protein response (UPR). In certain severe situations, however, the protective mechanisms activated by the UPR are not sufficient to restore normal ER function and cells die by apoptosis.

Interactions and regulation (reference wiring, genes placed by orthology)
  SEC13/SEC31A binds SEC23B group (SEC23B, SEC23A, SEC24A, SEC24D, SEC24B, SEC24C) and SAR1B/SAR1A.
  PREB activates SAR1B/SAR1A.
  ERO1A/ERO1B activates P4HB group (P4HB, PDIA4, PDIA6, ERP29, TXNDC5).
  BCAP31 binds the complex of SSR1/SSR2/SSR4 + SEC61A2 group (SEC61A2, SEC61A1, SEC61B, SEC61G).
  SVIP inhibits UBXN2A/UBXN6/NSFL1C and NPLOC4.
  SVIP binds VCP/113433604 [VCP].
  UBXN2A/UBXN6/NSFL1C binds VCP/113433604 [VCP].
  NPLOC4 binds VCP/113433604 [VCP].
  EIF2AK3 phosphorylates EIF2S1.
  EIF2AK3 activates NFE2L2.
  EIF2S1 activates ATF4.
  ATF4 activates DDIT3.
  DDIT3 inhibits BCL2.
  NFE2L2 activates DDIT3.
  WFS1 inhibits ATF6/ATF6B.
  ATF6/ATF6B activates DDIT3.
  ERN2/ERN1 activates TRAF2 and XBP1.
  TRAF2 activates MAP3K5.
  MAP3K5 activates MAP2K7.
  MAP2K7 activates MAPK9/MAPK10/MAPK8.
  XBP1 activates DDIT3.
  BCL2 inhibits BAX group (BAX, BAK1, 113443578 [BAX], 113447762 [BAK]).
  BAX group activates CAPN11/CAPN1/CAPN2.

Genes
  OST4 (113441462): dolichyl-diphosphooligosaccharide---protein glycosyltransferase subunit 4 [K00730]
  MOGS (113447131): mannosyl-oligosaccharide glucosidase [K01228; EC 3.2.1.106]
  MAN1C1 (113437536): mannosyl-oligosaccharide alpha-1,2-mannosidase [K01230; EC 3.2.1.113]
  MAN1A1 (113439555): mannosyl-oligosaccharide alpha-1,2-mannosidase [K01230; EC 3.2.1.113]
  MAN1A2 (113444558): mannosyl-oligosaccharide alpha-1,2-mannosidase [K01230; EC 3.2.1.113]
  CAPN11 (113433167): calpain-1 [K01367; EC 3.4.22.52]
  CAPN1 (113446716): calpain-1 [K01367; EC 3.4.22.52]
  NGLY1 (113441250): peptide-N4-(N-acetyl-beta-glucosaminyl)asparagine amidase [K01456; EC 3.5.1.52]
  BAX (113443551): apoptosis regulator BAX [K02159]
  113443578: apoptosis regulator BAX [K02159]
  BCL2 (113436597): apoptosis regulator Bcl-2 [K02161]
  SKP1 (113433748): S-phase kinase-associated protein 1 isoform X1 [K03094]
  TRAF2 (113443864): TNF receptor-associated factor 2 [K03173; EC 2.3.2.27]
  EIF2S1 (113441461): translation initiation factor 2 subunit 1 [K03237]
  HSPA8 (113441797): heat shock cognate 71 kDa protein [K03283]
  113449161: heat shock 70 kDa protein II-like [K03283]
  113449210: heat shock 70 kDa protein-like [K03283]
  113451409: heat shock cognate 71 kDa protein-like [K03283]
  CUL1 (113437361): cullin 1 [K03347]
  CAPN2 (113433240): calpain-2 [K03853; EC 3.4.22.53]
  RBX1 (113433975): E3 ubiquitin-protein ligase RBX1 [K03868; EC 2.3.2.32]
  HSP90AB1 (113433172): heat shock protein HSP 90-beta [K04079]
  HSP90AA1 (113435012): heat shock protein HSP 90-alpha [K04079]
  ATF4 (113433792): cyclic AMP-dependent transcription factor ATF-4 [K04374]
  MAP3K5 (113439618): mitogen-activated protein kinase kinase kinase 5 [K04426; EC 2.7.11.25]
  MAP2K7 (113433617): dual specificity mitogen-activated protein kinase kinase 7 isoform X1 [K04431; EC 2.7.12.2]
  MAPK9 (113433784): mitogen-activated protein kinase 9 isoform X1 [K04440; EC 2.7.11.24]
  MAPK10 (113434600): mitogen-activated protein kinase 10 isoform X1 [K04440; EC 2.7.11.24]
  MAPK8 (113449402): mitogen-activated protein kinase 8 isoform X1 [K04440; EC 2.7.11.24]
  DDIT3 (113444919): DNA damage-inducible transcript 3 protein [K04452]
  UBQLN1 (113438471): ubiquilin-1 [K04523]
  113450439: ubiquilin-1-like [K04523]
  113450440: ubiquilin-1-like [K04523]
  113450455: ubiquilin-1-like [K04523]
  UBE2J2 (113446188): ubiquitin-conjugating enzyme E2 J2 [K04554; EC 2.3.2.23]
  UBE2G2 (113436777): ubiquitin-conjugating enzyme E2 G2 [K04555; EC 2.3.2.23]
  PRKN (113439291): parkin [K04556; EC 2.3.2.31]
  SSR4 (113443325): translocon-associated protein subunit delta [K04571]
  NFE2L2 (113434050): nuclear factor erythroid 2-related factor 2 [K05638]
  UBE2D3 (113434816): ubiquitin-conjugating enzyme E2 D [K06689; EC 2.3.2.23]
  UBE2D2 (113436512): ubiquitin-conjugating enzyme E2 D [K06689; EC 2.3.2.23]
  UBE2D1 (113444642): ubiquitin-conjugating enzyme E2 D [K06689; EC 2.3.2.23]
  STT3B (113447526): dolichyl-diphosphooligosaccharide---protein glycosyltransferase [K07151; EC 2.4.99.18]
  STT3A (113451809): dolichyl-diphosphooligosaccharide---protein glycosyltransferase [K07151; EC 2.4.99.18]
  SEC61G (113437358): protein transport protein SEC61 subunit gamma and related proteins [K07342]
  MBTPS2 (113445182): S2P endopeptidase [K07765; EC 3.4.24.85]
  SAR1B (113433753): GTP-binding protein SAR1 [K07953; EC 3.6.5.-]
  SAR1A (113444684): GTP-binding protein SAR1 [K07953; EC 3.6.5.-]
  CANX (113433794): calnexin [K08054]
  PDIA3 (113442115): protein disulfide-isomerase A3 [K08056; EC 5.3.4.1]
  CALR3 (113434952): calreticulin-3 [K08057]
  113440597: calreticulin-like [K08057]
  CALR (113446914): calreticulin [K08057]
  PRKCSH (113446885): glucosidase 2 subunit beta isoform X1 [K08288]
  MBTPS1 (113445359): membrane-bound transcription factor site-1 protease [K08653; EC 3.4.21.112]
  ERN2 (113438580): serine/threonine-protein kinase/endoribonuclease IRE1 [K08852; EC 2.7.11.1, 3.1.26.-]
  ERN1 (113443105): serine/threonine-protein kinase/endoribonuclease IRE1 [K08852; EC 2.7.11.1, 3.1.26.-]
  EIF2AK3 (113447249): eukaryotic translation initiation factor 2-alpha kinase 3 [K08860; EC 2.7.11.1]
  XBP1 (113448647): X box-binding protein 1 [K09027]
  ATF6B (113449078): cyclic AMP-dependent transcription factor ATF-6 beta [K09049]
  ATF6 (113438130): cyclic AMP-dependent transcription factor ATF-6 alpha [K09054]
  SEC61B (113437398): protein transport protein SEC61 subunit beta [K09481]
  HSPA4L (113434708): heat shock protein 110kDa [K09485]
  HSPH1 (113441708): heat shock protein 110kDa [K09485]
  HYOU1 (113441878): hypoxia up-regulated 1 [K09486]
  HSP90B1 (113455304): heat shock protein 90kDa beta [K09487]
  HSPA5 (113443990): endoplasmic reticulum chaperone BiP [K09490; EC 5.6.1.10]
  DNAJA1 (113444074): DnaJ homolog subfamily A member 1 [K09502]
  113449155: DnaJ homolog subfamily A member 1 [K09502]
  DNAJA2 (113445029): DnaJ homolog subfamily A member 2 [K09503]
  DNAJB1 (113433602): DnaJ homolog subfamily B member 1 [K09507]
  DNAJB11 (113436781): DnaJ homolog subfamily B member 11 [K09517]
  DNAJB12 (113444632): DnaJ homolog subfamily B member 12 [K09518]
  DNAJC1 (113440085): DnaJ homolog subfamily C member 1 [K09521]
  DNAJC3 (113441362): DnaJ homolog subfamily C member 3 [K09523]
  113449437: DnaJ homolog subfamily C member 3 [K09523]
  DNAJC5 (113434277): DnaJ homolog subfamily C member 5 [K09525]
  DNAJC5B (113439855): DnaJ homolog subfamily C member 5 [K09525]
  DNAJC5G (113441631): DnaJ homolog subfamily C member 5 [K09525]
  DNAJC10 (113434026): DnaJ homolog subfamily C member 10 [K09530; EC 1.8.4.-]
  SEC63 (113455344): translocation protein SEC63 [K09540]
  CRYAA (113444736): crystallin, alpha A [K09541]
  HSPB6 (113437417): crystallin, alpha B [K09542]
  CRYAB (113441901): crystallin, alpha B [K09542]
  BAG1 (113450511): BCL2-associated athanogene 1 [K09555]
  BAG2 (113432914): BCL2-associated athanogene 2 [K09556]
  113452587: STIP1 homology and U box-containing protein 1-like [K09561; EC 2.3.2.27]
  HSPBP1 (113443557): hsp70-interacting protein [K09562]
  P4HB (113437064): protein disulfide-isomerase A1 [K09580; EC 5.3.4.1]
  PDIA4 (113437364): protein disulfide-isomerase A4 [K09582; EC 5.3.4.1]
  PDIA6 (113432980): protein disulfide-isomerase A6 [K09584; EC 5.3.4.1]
  ERP29 (113448710): endoplasmic reticulum protein 29 [K09586]
  LMAN1 (113446010): protein ERGIC-53 isoform X1 [K10080]
  LMAN2 (113454913): vesicular integral-membrane protein VIP36 isoform X1 [K10082]
  EDEM1 (113451225): ER degradation-enhancing alpha-mannosidase-like protein 1 isoform X1 [K10084]
  EDEM2 (113434463): ER degradation-enhancing alpha-mannosidase-like protein 2 [K10085]
  EDEM3 (113438059): ER degradation-enhancing alpha-mannosidase-like protein 3 [K10086]
  OS9 (113444906): protein OS-9 isoform X1 [K10088]
  FBXO2 (113450038): F-box only protein 2 [K10099]
  113446279: F-box only protein 44-like [K10100]
  113446281: F-box only protein 44-like [K10100]
  113450035: F-box only protein 44-like isoform X1 [K10100]
  UBE2G1 (113441620): ubiquitin-conjugating enzyme E2 G1 [K10575; EC 2.3.2.23]
  UBE2J1 (113455392): ubiquitin-conjugating enzyme E2 J1 [K10578; EC 2.3.2.23]
  UBE4B (113446213): ubiquitin conjugation factor E4 B [K10597; EC 2.3.2.27]
  SYVN1 (113446717): E3 ubiquitin-protein ligase synoviolin [K10601; EC 2.3.2.27]
  AMFR (113445277): E3 ubiquitin-protein ligase AMFR [K10636; EC 2.3.2.36]
  MARCHF6 (113436565): E3 ubiquitin-protein ligase MARCH6 [K10661; EC 2.3.2.27]
  RNF185 (113447057): E3 ubiquitin-protein ligase RNF5/185 [K10666; EC 2.3.2.27]
  RNF5 (113450111): E3 ubiquitin-protein ligase RNF5/185 [K10666; EC 2.3.2.27]
  RAD23A (113446874): UV excision repair protein RAD23 [K10839]
  RAD23B (113448033): UV excision repair protein RAD23 [K10839]
  ERO1A (113435129): ERO1-like protein alpha [K10950; EC 1.8.4.-]
  SEC61A2 (113436382): protein transport protein SEC61 subunit alpha [K10956]
  SEC61A1 (113451938): protein transport protein SEC61 subunit alpha [K10956]
  ERO1B (113439376): ERO1-like protein beta [K10976; EC 1.8.4.-]
  DERL1 (113438290): Derlin-1 [K11519]
  UGGT1 (113436723): UDP-glucose:glycoprotein glucosyltransferase [K11718; EC 2.4.1.-]
  UGGT2 (113441361): UDP-glucose:glycoprotein glucosyltransferase [K11718; EC 2.4.1.-]
  ATXN3 (113444436): ataxin-3 [K11863; EC 3.4.22.-]
  SEC62 (113439784): translocation protein SEC62 [K12275]
  RPN1 (113451977): dolichyl-diphosphooligosaccharide---protein glycosyltransferase subunit 1 (ribophorin I) [K12666]
  RPN2 (113434414): dolichyl-diphosphooligosaccharide---protein glycosyltransferase subunit 2 (ribophorin II) [K12667]
  DAD1 (113449829): dolichyl-diphosphooligosaccharide---protein glycosyltransferase subunit DAD1/OST2 [K12668]
  DDOST (113446207): dolichyl-diphosphooligosaccharide---protein glycosyltransferase subunit DDOST/WBP1 [K12670]
  SSR1 (113445746): translocon-associated protein subunit alpha [K13249]
  SSR2 (113450565): translocon-associated protein subunit beta [K13250]
  113433604: transitional endoplasmic reticulum ATPase [K13525]
  VCP (113449685): transitional endoplasmic reticulum ATPase [K13525]
  YOD1 (113446140): ubiquitin thioesterase OTU1 [K13719; EC 3.1.2.-]
  TXNDC5 (113445750): thioredoxin domain-containing protein 5 [K13984; EC 5.3.4.1]
  DERL2 (113441607): Derlin-2/3 [K13989]
  CKAP4 (113432925): cytoskeleton-associated protein 4 [K13999]
  SIL1 (113442706): nucleotide exchange factor SIL1 [K14001]
  PREB (113441490): prolactin regulatory element-binding protein [K14003]
  SEC13 (113451429): protein transport protein SEC13 [K14004]
  SEC31A (113448287): protein transport protein SEC31 [K14005]
  SEC23B (113436520): protein transport protein SEC23 [K14006]
  SEC23A (113443259): protein transport protein SEC23 [K14006]
  SEC24A (113433756): protein transport protein SEC24 [K14007]
  SEC24D (113434672): protein transport protein SEC24 [K14007]
  SEC24B (113434786): protein transport protein SEC24 [K14007]
  SEC24C (113443053): protein transport protein SEC24 [K14007]
  ERLEC1 (113433424): endoplasmic reticulum lectin 1 [K14008]
  BCAP31 (113443454): B-cell receptor-associated protein 31 [K14009]
  113434379: translocating chain-associated membrane protein 1 [K14010]
  TRAM1 (113439983): translocating chain-associated membrane protein 1 [K14010]
  UBXN6 (113449295): UBX domain-containing protein 6 [K14011]
  NSFL1C (113450121): UBX domain-containing protein 1 [K14012]
  NSFL1C (113454010): UBX domain-containing protein 1 [K14012]
  SVIP (113440153): small VCP/p97-interacting protein [K14014]
  NPLOC4 (113437011): nuclear protein localization protein 4 [K14015]
  PLAA (113444593): phospholipase A-2-activating protein [K14018]
  WFS1 (113435763): wolfamin [K14020]
  BAK1 (113446982): bcl-2 homologous antagonist/killer-like [K14021]
  113447762: bcl-2 homologous antagonist/killer-like [K14021]
  SELENOS (113442025): selenoprotein S [K14025]
  SEL1L (113444132): SEL1 protein [K14026]
  SEL1L2 (113444231): SEL1 protein [K14026]
  HERPUD1 (113445351): homocysteine-responsive endoplasmic reticulum-resident ubiquitin-like domain member 1 protein [K14027]
  TUSC3 (113434669): dolichyl-diphosphooligosaccharide---protein glycosyltransferase subunit MAGT1/TUSC3 [K19478]
  MAGT1 (113437898): dolichyl-diphosphooligosaccharide---protein glycosyltransferase subunit MAGT1/TUSC3 [K19478]
  MAN1B1 (113443861): endoplasmic reticulum Man9GlcNAc2 1,2-alpha-mannosidase [K23741; EC 3.2.1.209]
  UBXN2A (113442645): UBX domain-containing protein 2A [K24349]
  OSTC (113434794): oligosaccharyltransferase complex subunit OSTC [K26501]
  TMEM258 (113449117): transmembrane protein 258 [K26502]
  113453245: keratinocyte-associated protein 2-like isoform X1 [K28202]
